Organism: Vagococcus lutrae LBD1. Proteins placed by automatic annotation (unreviewed entries).

Sub-pathway: CoA from (R)-pantothenate
Step 1 of 5: pantothenate kinase (EC 2.7.1.33). Genes: coaA (T233_01221, V6Q2M3)
  (R)-pantothenate + ATP = (R)-4'-phosphopantothenate + ADP + H(+) [RHEA:16373]
Step 4 of 5: pantetheine-phosphate adenylyltransferase (EC 2.7.7.3). Genes: coaD (T233_01144, V6Q3E2)
  (R)-4'-phosphopantetheine + ATP + H(+) = 3'-dephospho-CoA + diphosphate [RHEA:19801]
Step 5 of 5: dephospho-CoA kinase (EC 2.7.1.24). Genes: coaE (T233_00263, V6Q5V5)
  3'-dephospho-CoA + ATP = ADP + CoA + H(+) [RHEA:18245]

Pathway: coenzyme A biosynthesis (cofactor biosynthesis) in Vagococcus lutrae LBD1.
